# RNA processing > organelle machinery > RNA modification > C-to-U RNA editing > PPR-type RNA editing factor activities > RNA editing factor (MEF18)

Organism: Zea mays
Source: MapMan bin assignment (MapMan store resource 537)

Genes assigned to this bin (1):
- LOC100281801 (uncharacterized LOC100281801)

Identifier: 16.6.2.2.4.13
Parent bin: RNA processing > organelle machinery > RNA modification > C-to-U RNA editing > PPR-type RNA editing factor activities
